Organism: Populus trichocarpa
Source: MapMan bin assignment (PLAZA 5.0)

Transcription factor protease (1):
LOC7458767

Transcription factor protease (2):
LOC112326763, LOC7497561

Transcription factor (2):
LOC18108930, LOC7458910

Regulatory co-chaperone (2):
- LOC7481812 (BAG family molecular chaperone regulator 7)
- LOC7482192 (BAG family molecular chaperone regulator 7)

MapMan bin: Multi-process regulation > UPR (Unfolded Protein Response) signalling > S1P/S2P-bZIP17/28 pathway
Identifier: 27.11.2
Parent bin: Multi-process regulation > UPR (Unfolded Protein Response) signalling
Child terms with annotated genes: Multi-process regulation > UPR (Unfolded Protein Response) signalling > S1P/S2P-bZIP17/28 pathway > transcription factor protease (S1P) (1); Multi-process regulation > UPR (Unfolded Protein Response) signalling > S1P/S2P-bZIP17/28 pathway > transcription factor protease (S2P) (2); Multi-process regulation > UPR (Unfolded Protein Response) signalling > S1P/S2P-bZIP17/28 pathway > transcription factor (bZIP17/28) (2); Multi-process regulation > UPR (Unfolded Protein Response) signalling > S1P/S2P-bZIP17/28 pathway > regulatory co-chaperone (BAG7) (2)
